Organism: Homo sapiens

Predicted complexes listed under this subunit:
1. NR0B2, [this subunit], DNAAF4, OXSM [hu.MAP3]
2. H6PD, ATP4A, SGSH, [this subunit], FBXO6 [hu.MAP2]
3. KLK8, LIPC, ATP4A, [this subunit], TAMM41 [hu.MAP2]
4. H6PD, SGSH, [this subunit], FUCA2, FBXO6, MAN2B2 [hu.MAP2]

Subunit: ERO1B